A KEGG organism pathway
Organism: Sphingopyxis granuli (Prokaryotes > Bacteria > Alphaproteobacteria > Sphingopyxis)
Genes are placed on KEGG's reference pathway by orthology. The organism may not use every step.

## Genes
SGRAN_3386: Peptidyl-prolyl cis-trans isomerase, cyclophilin type [K03767; EC 5.2.1.8]

This pathway is Viral life cycle - HIV-1 - Sphingopyxis granuli.
KEGG pathway sgi03250
Class: Genetic Information Processing > Information processing in viruses
